Regulon: Potri.008G079800 targets
Species: Populus trichocarpa
Database: PlantRegMap
Method: promoter motif matches that lie in conserved elements or pass the FunTFBS conservation filter

Targets with a functional binding site (FunTFBS) (196):
Potri.018G092900, Potri.001G375700, Potri.007G046700, Potri.008G204300, Potri.015G130200, Potri.011G069900, Potri.002G007200, Potri.003G100100, Potri.008G201100, Potri.T135400, Potri.004G123900, Potri.005G022600, Potri.011G084400, Potri.008G210100, Potri.012G118700, Potri.001G306800, Potri.010G215800, Potri.001G385600, Potri.014G124800, Potri.003G083800, Potri.010G087500, Potri.T125200, Potri.015G129300, Potri.001G078600, Potri.019G105700,
Potri.004G217900, Potri.005G119500, Potri.007G146300, Potri.014G115900, Potri.001G327600, Potri.008G153000, Potri.005G151200, Potri.012G106800, Potri.006G255000, Potri.007G124600, Potri.016G042600, Potri.009G019800, Potri.005G034900, Potri.005G012400, Potri.005G050500, Potri.008G152800, Potri.001G021400, Potri.007G136100, Potri.019G132800, Potri.006G205600, Potri.016G083100, Potri.013G098700, Potri.019G122600, Potri.013G032000, Potri.011G032400,
Potri.010G064800, Potri.001G456800, Potri.T045700, Potri.019G080900, Potri.004G088900, Potri.T115700, Potri.014G124400, Potri.001G133400, Potri.005G035400, Potri.008G138900, Potri.007G078400, Potri.018G101500, Potri.004G227800, Potri.009G073900, Potri.015G066500, Potri.013G108200, Potri.012G048600, Potri.001G010900, Potri.002G041800, Potri.006G144900, Potri.001G331900, Potri.018G135100, Potri.003G003500, Potri.012G141800, Potri.001G150600,
Potri.012G137900, Potri.007G008900, Potri.003G157100, Potri.006G034900, Potri.015G061400, Potri.001G096200, Potri.019G030400, Potri.005G058000, Potri.010G180200, Potri.002G086100, Potri.004G052700, Potri.004G091400, Potri.001G019800, Potri.011G142300, Potri.006G038700, Potri.004G046400, Potri.011G052000, Potri.003G095100, Potri.012G125300, Potri.006G164100, Potri.002G248500, Potri.002G259000, Potri.006G173800, Potri.008G126700, Potri.001G468200,
Potri.007G084900, Potri.002G030700, Potri.019G089400, Potri.005G044900, Potri.002G129400, Potri.001G374200, Potri.011G069500, Potri.005G060700, Potri.018G082600, Potri.018G095600, Potri.010G213400, Potri.005G227700, Potri.005G160500, Potri.006G167600, Potri.002G226800, Potri.016G103300, Potri.006G238200, Potri.001G183300, Potri.014G185700, Potri.003G120100, Potri.007G027100, Potri.019G080400, Potri.012G071900, Potri.006G215000, Potri.004G091200,
Potri.001G454600, Potri.012G092900, Potri.001G361600, Potri.001G274700, Potri.007G098900, Potri.008G197000, Potri.011G011800, Potri.001G050700, Potri.010G136100, Potri.012G020000, Potri.003G049000, Potri.007G102000, Potri.005G194200, Potri.016G117400, Potri.014G074300, Potri.001G256300, Potri.007G136300, Potri.017G126800, Potri.005G050600, Potri.014G086500, Potri.011G163400, Potri.014G015400, Potri.001G330700, Potri.005G139100, Potri.018G030000,
Potri.T034300, Potri.002G043400, Potri.013G146300, Potri.007G092600, Potri.010G002600, Potri.005G137700, Potri.011G096500, Potri.010G062400, Potri.001G203500, Potri.005G229600, Potri.007G114800, Potri.008G096700, Potri.T141100, Potri.010G028800, Potri.017G001100, Potri.004G231100, Potri.018G044200, Potri.003G013800, Potri.002G238400, Potri.001G239800, Potri.009G101900, Potri.009G045100, Potri.012G129700, Potri.001G191500, Potri.003G033100,
Potri.005G034700, Potri.018G123900, Potri.001G279200, Potri.001G438800, Potri.001G424900, Potri.002G036500, Potri.019G017100, Potri.008G047200, Potri.015G112400, Potri.003G028600, Potri.008G124700, Potri.006G068700, Potri.012G038500, Potri.004G112300, Potri.T158300, Potri.004G031900, Potri.007G035900, Potri.003G095200, Potri.001G004900, Potri.T091400, Potri.T045800

Targets with a motif in a conserved element (580):
Potri.001G001300 Potri.001G013300 Potri.001G032700 Potri.001G032900 Potri.001G044400 Potri.001G048300 Potri.001G052500 Potri.001G058900 Potri.001G060800 Potri.001G062000 Potri.001G075100 Potri.001G083000 Potri.001G085800 Potri.001G090800 Potri.001G099700 Potri.001G109200 Potri.001G110200 Potri.001G120200 Potri.001G123400 Potri.001G126300 Potri.001G128700 Potri.001G132200 Potri.001G137700 Potri.001G138400 Potri.001G146100
Potri.001G151200 Potri.001G156600 Potri.001G167800 Potri.001G170500 Potri.001G182000 Potri.001G187000 Potri.001G199700 Potri.001G205400 Potri.001G209800 Potri.001G214700 Potri.001G231700 Potri.001G232300 Potri.001G250000 Potri.001G250400 Potri.001G255900 Potri.001G258300 Potri.001G258900 Potri.001G261900 Potri.001G269800 Potri.001G276200 Potri.001G291200 Potri.001G295600 Potri.001G314100 Potri.001G316000 Potri.001G316700
Potri.001G317300 Potri.001G320500 Potri.001G339900 Potri.001G343100 Potri.001G343700 Potri.001G356700 Potri.001G370900 Potri.001G390700 Potri.001G391100 Potri.001G403400 Potri.001G430600 Potri.001G435900 Potri.001G448500 Potri.001G458600 Potri.001G458800 Potri.001G468400 Potri.002G002800 Potri.002G009900 Potri.002G015900 Potri.002G018600 Potri.002G020200 Potri.002G024400 Potri.002G051500 Potri.002G080200 Potri.002G081300
Potri.002G084700 Potri.002G115300 Potri.002G121500 Potri.002G131700 Potri.002G137000 Potri.002G137600 Potri.002G150000 Potri.002G164200 Potri.002G171200 Potri.002G172200 Potri.002G173400 Potri.002G195100 Potri.002G210700 Potri.002G237000 Potri.002G240200 Potri.002G243300 Potri.002G246400 Potri.002G258600 Potri.003G019200 Potri.003G030600 Potri.003G037000 Potri.003G037300 Potri.003G043400 Potri.003G048900 Potri.003G053300
Potri.003G066500 Potri.003G077400 Potri.003G080500 Potri.003G085900 Potri.003G089000 Potri.003G090700 Potri.003G095400 Potri.003G096400 Potri.003G110100 Potri.003G110800 Potri.003G112800 Potri.003G140800 Potri.003G147900 Potri.003G157000 Potri.003G158700 Potri.003G168600 Potri.003G169000 Potri.003G174100 Potri.003G175700 Potri.003G194900 Potri.003G195300 Potri.003G203100 Potri.003G218200 Potri.004G009600 Potri.004G014200
Potri.004G016600 Potri.004G031200 Potri.004G051000 Potri.004G062900 Potri.004G071100 Potri.004G072000 Potri.004G084100 Potri.004G086900 Potri.004G095800 Potri.004G096700 Potri.004G105300 Potri.004G132200 Potri.004G141400 Potri.004G147800 Potri.004G150400 Potri.004G173900 Potri.004G179500 Potri.004G190500 Potri.004G216200 Potri.004G218600 Potri.004G220600 Potri.004G222100 Potri.004G236600 Potri.005G003400 Potri.005G049200
Potri.005G060100 Potri.005G062500 Potri.005G067100 Potri.005G074800 Potri.005G077000 Potri.005G110300 Potri.005G112800 Potri.005G121500 Potri.005G132300 Potri.005G132400 Potri.005G132500 Potri.005G132700 Potri.005G132800 Potri.005G132900 Potri.005G133000 Potri.005G133100 Potri.005G133400 Potri.005G137500 Potri.005G137900 Potri.005G138100 Potri.005G141200 Potri.005G145500 Potri.005G152800 Potri.005G158600 Potri.005G177000
Potri.005G178500 Potri.005G190100 Potri.005G201000 Potri.005G209000 Potri.005G212800 Potri.005G213000 Potri.005G221900 Potri.005G226300 Potri.005G226500 Potri.005G226600 Potri.006G000500 Potri.006G005800 Potri.006G034500 Potri.006G042000 Potri.006G048300 Potri.006G049900 Potri.006G052500 Potri.006G053100 Potri.006G059000 Potri.006G062300 Potri.006G073900 Potri.006G077200 Potri.006G079500 Potri.006G080000 Potri.006G080500
Potri.006G087000 Potri.006G087800 Potri.006G091600 Potri.006G091700 Potri.006G094700 Potri.006G104700 Potri.006G110500 Potri.006G115700 Potri.006G117100 Potri.006G122400 Potri.006G130000 Potri.006G132500 Potri.006G154500 Potri.006G182000 Potri.006G184800 Potri.006G188900 Potri.006G189900 Potri.006G191600 Potri.006G206000 Potri.006G216400 Potri.006G231300 Potri.006G231400 Potri.006G242200 Potri.006G242900 Potri.006G252400
Potri.006G253100 Potri.006G253300 Potri.006G258800 Potri.006G271400 Potri.006G272700 Potri.006G273000 Potri.006G277600 Potri.006G278300 Potri.006G280200 Potri.006G280400 Potri.007G006400 Potri.007G017500 Potri.007G019000 Potri.007G020300 Potri.007G020900 Potri.007G023000 Potri.007G026300 Potri.007G027000 Potri.007G027500 Potri.007G042300 Potri.007G045400 Potri.007G045600 Potri.007G067800 Potri.007G079400 Potri.007G082800
Potri.007G087700 Potri.007G093800 Potri.007G101900 Potri.007G106000 Potri.007G120500 Potri.007G120600 Potri.007G120700 Potri.007G126500 Potri.008G008900 Potri.008G014900 Potri.008G015300 Potri.008G015400 Potri.008G046300 Potri.008G046700 Potri.008G047900 Potri.008G049400 Potri.008G052400 Potri.008G056000 Potri.008G057900 Potri.008G062700 Potri.008G069100 Potri.008G077500 Potri.008G080900 Potri.008G082000 Potri.008G127800
Potri.008G130800 Potri.008G141000 Potri.008G154200 Potri.008G154300 Potri.008G154900 Potri.008G156400 Potri.008G166500 Potri.008G169900 Potri.008G170700 Potri.008G171800 Potri.008G172000 Potri.008G172500 Potri.008G176700 Potri.008G185100 Potri.008G189100 Potri.008G189700 Potri.008G191600 Potri.008G199300 Potri.008G211300 Potri.008G223900 Potri.008G224400 Potri.008G224500 Potri.008G224600 Potri.009G005900 Potri.009G009300
Potri.009G019900 Potri.009G036700 Potri.009G040300 Potri.009G044100 Potri.009G049200 Potri.009G050900 Potri.009G053500 Potri.009G058200 Potri.009G062500 Potri.009G067200 Potri.009G095000 Potri.009G095700 Potri.009G096000 Potri.009G097200 Potri.009G111300 Potri.009G112300 Potri.009G112800 Potri.009G115200 Potri.009G116200 Potri.009G131900 Potri.009G168400 Potri.009G170100 Potri.010G006300 Potri.010G011800 Potri.010G025900
Potri.010G028000 Potri.010G029900 Potri.010G030000 Potri.010G033000 Potri.010G039400 Potri.010G041400 Potri.010G047700 Potri.010G054700 Potri.010G056500 Potri.010G057300 Potri.010G058500 Potri.010G058600 Potri.010G060300 Potri.010G065900 Potri.010G077900 Potri.010G111200 Potri.010G111900 Potri.010G117800 Potri.010G121300 Potri.010G127700 Potri.010G157200 Potri.010G160000 Potri.010G181400 Potri.010G187100 Potri.010G189400
Potri.010G193100 Potri.010G194100 Potri.010G214300 Potri.010G214900 Potri.010G217800 Potri.010G230400 Potri.010G230700 Potri.010G231100 Potri.010G244700 Potri.011G027000 Potri.011G046700 Potri.011G051200 Potri.011G053900 Potri.011G065900 Potri.011G068400 Potri.011G072000 Potri.011G074900 Potri.011G086800 Potri.011G108200 Potri.011G108500 Potri.011G141200 Potri.011G167700 Potri.012G005300 Potri.012G010900 Potri.012G013900
Potri.012G015100 Potri.012G015300 Potri.012G017500 Potri.012G021000 Potri.012G021900 Potri.012G033800 Potri.012G035600 Potri.012G041200 Potri.012G064900 Potri.012G067700 Potri.012G074400 Potri.012G075900 Potri.012G084400 Potri.012G091200 Potri.012G091400 Potri.012G092400 Potri.012G094100 Potri.012G110400 Potri.012G115900 Potri.012G128500 Potri.012G130400 Potri.012G132800 Potri.012G139100 Potri.012G143800 Potri.013G003300
Potri.013G022900 Potri.013G029800 Potri.013G031800 Potri.013G035900 Potri.013G039600 Potri.013G092400 Potri.013G105100 Potri.013G105600 Potri.013G105800 Potri.013G107300 Potri.013G107400 Potri.013G118500 Potri.013G131300 Potri.013G131400 Potri.013G137700 Potri.013G139200 Potri.013G140100 Potri.013G142800 Potri.013G153300 Potri.013G158900 Potri.014G015900 Potri.014G018800 Potri.014G027200 Potri.014G027300 Potri.014G034600
Potri.014G045700 Potri.014G051500 Potri.014G052800 Potri.014G054700 Potri.014G066700 Potri.014G070300 Potri.014G085400 Potri.014G090700 Potri.014G094200 Potri.014G105500 Potri.014G106000 Potri.014G111900 Potri.014G120600 Potri.014G125600 Potri.014G125800 Potri.014G142300 Potri.014G144500 Potri.014G148900 Potri.014G150300 Potri.014G165600 Potri.014G166400 Potri.014G167800 Potri.014G185400 Potri.014G185500 Potri.014G186000
Potri.014G186200 Potri.014G186600 Potri.014G189900 Potri.014G193400 Potri.015G009800 Potri.015G015700 Potri.015G018900 Potri.015G027600 Potri.015G048000 Potri.015G048100 Potri.015G052200 Potri.015G059800 Potri.015G061600 Potri.015G069900 Potri.015G071600 Potri.015G087700 Potri.015G094000 Potri.015G095700 Potri.015G101300 Potri.015G106900 Potri.015G134100 Potri.015G142100 Potri.016G006400 Potri.016G007800 Potri.016G008400
Potri.016G020300 Potri.016G029600 Potri.016G040800 Potri.016G043600 Potri.016G047800 Potri.016G050700 Potri.016G081300 Potri.016G085500 Potri.016G093900 Potri.016G109800 Potri.016G111400 Potri.016G113000 Potri.016G115200 Potri.016G116700 Potri.016G127100 Potri.016G141000 Potri.017G013500 Potri.017G013600 Potri.017G014500 Potri.017G014600 Potri.017G022800 Potri.017G026900 Potri.017G033200 Potri.017G044200 Potri.017G045200
Potri.017G045400 Potri.017G048800 Potri.017G064600 Potri.017G066300 Potri.017G074500 Potri.017G076400 Potri.017G081600 Potri.017G087300 Potri.017G095100 Potri.017G099600 Potri.017G117900 Potri.017G131400 Potri.017G150400 Potri.018G020700 Potri.018G025600 Potri.018G028700 Potri.018G048700 Potri.018G051800 Potri.018G051900 Potri.018G055200 Potri.018G057700 Potri.018G068400 Potri.018G070900 Potri.018G071600 Potri.018G072500
Potri.018G081300 Potri.018G085300 Potri.018G085400 Potri.018G091600 Potri.018G093000 Potri.018G104000 Potri.018G111400 Potri.018G116400 Potri.018G129800 Potri.018G139600 Potri.018G149800 Potri.019G019100 Potri.019G026100 Potri.019G026800 Potri.019G033300 Potri.019G042300 Potri.019G051900 Potri.019G053900 Potri.019G058100 Potri.019G058400 Potri.019G062400 Potri.019G066000 Potri.019G071600 Potri.019G087300 Potri.019G096000
Potri.019G101900 Potri.019G103700 Potri.019G112900 Potri.019G114200 Potri.019G120900 Potri.019G121200 Potri.019G123600 Potri.019G131900 Potri.T003200 Potri.T006600 Potri.T006700 Potri.T014800 Potri.T043400 Potri.T044400 Potri.T044900 Potri.T051300 Potri.T066800 Potri.T072500 Potri.T082600 Potri.T087200 Potri.T105900 Potri.T111000 Potri.T111300 Potri.T140000 Potri.T140800
Potri.T140900 Potri.T141000 Potri.T141200 Potri.T159800 Potri.T161300
